L-isoleucine biosynthesis in Rhodoferax lacus

Class: Amino-acid biosynthesis. Proteins placed by automatic annotation (unreviewed entries).

Sub-pathway: 2-oxobutanoate from L-threonine
Step 1 of 1: threonine ammonia-lyase (EC 4.3.1.19). Genes: ilvA (DIC66_06310, A0A3E1RDX2)
  L-threonine = 2-oxobutanoate + NH4(+) [RHEA:22108]

Sub-pathway: L-isoleucine from 2-oxobutanoate
Step 1 of 4: acetolactate synthase (EC 2.2.1.6). Genes: DIC66_10980 (A0A3E1RCK7), DIC66_10975 (A0A3E1RDA5)
  2 pyruvate + H(+) = (2S)-2-acetolactate + CO2 [RHEA:25249]
Step 2 of 4: ketol-acid reductoisomerase (NADP(+)) (EC 1.1.1.86); ketol-acid reductoisomerase [NAD(P)(+)] (EC 1.1.1.383). Genes: ilvC (DIC66_10985, A0A3E1RCB5)
  (2R)-2,3-dihydroxy-3-methylbutanoate + NADP(+) = (2S)-2-acetolactate + NADPH + H(+) [RHEA:22068]
  (2R,3R)-2,3-dihydroxy-3-methylpentanoate + NADP(+) = (S)-2-ethyl-2-hydroxy-3-oxobutanoate + NADPH + H(+) [RHEA:13493]
Step 3 of 4: dihydroxy-acid dehydratase (EC 4.2.1.9). Genes: ilvD (DIC66_15190, A0A3E1RA10)
  (2R)-2,3-dihydroxy-3-methylbutanoate = 3-methyl-2-oxobutanoate + H2O [RHEA:24809]
  (2R,3R)-2,3-dihydroxy-3-methylpentanoate = (S)-3-methyl-2-oxopentanoate + H2O [RHEA:27694]
Step 4 of 4: branched-chain-amino-acid transaminase (EC 2.6.1.42). Genes: ilvE (DIC66_18505, A0A3E1R7K0)
  L-leucine + 2-oxoglutarate = 4-methyl-2-oxopentanoate + L-glutamate [RHEA:18321]
  L-valine + 2-oxoglutarate = 3-methyl-2-oxobutanoate + L-glutamate [RHEA:24813]
  L-isoleucine + 2-oxoglutarate = (S)-3-methyl-2-oxopentanoate + L-glutamate [RHEA:24801]
